Multi-process regulation > phosphatidylinositol and inositol phosphate system > degradation > 5-phosphatase activities > type-II inositol-polyphosphate 5-phosphatase
Cenchrus purpureus, MapMan bin assignment (PLAZA 5.0)

Identifier: 27.5.2.4.2
Parent bin: Multi-process regulation > phosphatidylinositol and inositol phosphate system > degradation > 5-phosphatase activities

Genes assigned to this bin (7):
GWHGAORA023684, GWHGAORA012053, GWHGAORA007674, GWHGAORA037051, GWHGAORA048155, GWHGAORA048016, GWHGAORA037009
